# Glyma.18G066400 targets

Organism: Glycine max
Source: PlantRegMap
Method: promoter scan with the factor's binding motif, no further support

Genes with the motif in their promoter (332):
Glyma.01G006200, Glyma.01G015500, Glyma.01G030400, Glyma.01G087100, Glyma.01G113400, Glyma.01G122800, Glyma.01G152400, Glyma.01G206500, Glyma.01G213800, Glyma.01G225900, Glyma.02G007200, Glyma.02G009500, Glyma.02G053200, Glyma.02G075200, Glyma.02G082600, Glyma.02G091500, Glyma.02G097500, Glyma.02G100600, Glyma.02G159900, Glyma.02G162600, Glyma.02G188500, Glyma.02G213400, Glyma.02G229900, Glyma.02G241500, Glyma.02G243200,
Glyma.02G245300, Glyma.02G261300, Glyma.02G277600, Glyma.02G290900, Glyma.03G022000, Glyma.03G058500, Glyma.03G076500, Glyma.03G082400, Glyma.03G103800, Glyma.03G155700, Glyma.03G166900, Glyma.03G175300, Glyma.03G233800, Glyma.03G236800, Glyma.03G250800, Glyma.03G254100, Glyma.04G028600, Glyma.04G030900, Glyma.04G040000, Glyma.04G040100, Glyma.04G060400, Glyma.04G060600, Glyma.04G067900, Glyma.04G104100, Glyma.04G116800,
Glyma.04G125600, Glyma.04G130000, Glyma.04G203100, Glyma.04G220200, Glyma.04G221800, Glyma.04G226500, Glyma.04G230200, Glyma.04G230600, Glyma.05G008200, Glyma.05G014900, Glyma.05G018700, Glyma.05G023500, Glyma.05G023600, Glyma.05G048200, Glyma.05G076900, Glyma.05G103900, Glyma.05G106700, Glyma.05G125100, Glyma.05G149200, Glyma.05G152800, Glyma.05G170100, Glyma.05G178600, Glyma.05G192700, Glyma.05G198000, Glyma.05G224800,
Glyma.05G248600, Glyma.06G021200, Glyma.06G035000, Glyma.06G054900, Glyma.06G061200, Glyma.06G069600, Glyma.06G070600, Glyma.06G110600, Glyma.06G134600, Glyma.06G153900, Glyma.06G171100, Glyma.06G195500, Glyma.06G199500, Glyma.06G255000, Glyma.06G257400, Glyma.06G265500, Glyma.06G283200, Glyma.06G294700, Glyma.06G324600, Glyma.07G000400, Glyma.07G021100, Glyma.07G033900, Glyma.07G047800, Glyma.07G065600, Glyma.07G066900,
Glyma.07G123000, Glyma.07G127200, Glyma.07G144200, Glyma.07G159700, Glyma.07G189200, Glyma.07G192500, Glyma.07G205100, Glyma.07G213700, Glyma.07G227100, Glyma.07G229200, Glyma.07G237700, Glyma.07G262900, Glyma.07G269000, Glyma.08G010800, Glyma.08G042500, Glyma.08G056900, Glyma.08G060100, Glyma.08G075200, Glyma.08G089200, Glyma.08G096300, Glyma.08G135800, Glyma.08G153300, Glyma.08G159000, Glyma.08G166900, Glyma.08G174800,
Glyma.08G177100, Glyma.08G206700, Glyma.08G209600, Glyma.08G214900, Glyma.08G219400, Glyma.08G220300, Glyma.08G226700, Glyma.08G232700, Glyma.08G302600, Glyma.08G306400, Glyma.08G313800, Glyma.08G316400, Glyma.08G318000, Glyma.08G324300, Glyma.08G332300, Glyma.08G357500, Glyma.09G012300, Glyma.09G025800, Glyma.09G127200, Glyma.09G147200, Glyma.09G167200, Glyma.09G168300, Glyma.09G194500, Glyma.09G206900, Glyma.09G211700,
Glyma.09G224700, Glyma.09G235900, Glyma.09G242100, Glyma.09G259400, Glyma.09G264000, Glyma.10G000700, Glyma.10G007200, Glyma.10G021600, Glyma.10G023400, Glyma.10G026000, Glyma.10G118800, Glyma.10G146000, Glyma.10G167600, Glyma.10G191100, Glyma.10G207200, Glyma.10G215100, Glyma.10G226000, Glyma.10G242200, Glyma.10G244600, Glyma.10G257000, Glyma.10G282200, Glyma.11G018900, Glyma.11G068700, Glyma.11G075800, Glyma.11G100700,
Glyma.11G103900, Glyma.11G122500, Glyma.11G136100, Glyma.11G147800, Glyma.11G149900, Glyma.11G163000, Glyma.11G171000, Glyma.11G213100, Glyma.11G215600, Glyma.11G233500, Glyma.11G248100, Glyma.11G254500, Glyma.12G002700, Glyma.12G016500, Glyma.12G027100, Glyma.12G039400, Glyma.12G054600, Glyma.12G068100, Glyma.12G068500, Glyma.12G080700, Glyma.12G084000, Glyma.12G131000, Glyma.12G131300, Glyma.12G131400, Glyma.12G139700,
Glyma.12G167200, Glyma.12G185300, Glyma.12G227600, Glyma.13G024900, Glyma.13G049400, Glyma.13G089600, Glyma.13G094200, Glyma.13G135100, Glyma.13G148700, Glyma.13G159800, Glyma.13G164100, Glyma.13G165900, Glyma.13G167800, Glyma.13G171100, Glyma.13G172800, Glyma.13G174700, Glyma.13G207600, Glyma.13G226700, Glyma.13G256200, Glyma.13G287100, Glyma.13G287200, Glyma.13G287700, Glyma.13G296300, Glyma.13G322500, Glyma.13G330600,
Glyma.13G354800, Glyma.13G361900, Glyma.13G365500, Glyma.14G050700, Glyma.14G051200, Glyma.14G086300, Glyma.14G190200, Glyma.14G193300, Glyma.14G212300, Glyma.15G005700, Glyma.15G006900, Glyma.15G007000, Glyma.15G029700, Glyma.15G037900, Glyma.15G055800, Glyma.15G063200, Glyma.15G074900, Glyma.15G075500, Glyma.15G141700, Glyma.15G158100, Glyma.15G193700, Glyma.15G203000, Glyma.15G233600, Glyma.16G041400, Glyma.16G063400,
Glyma.16G143100, Glyma.16G167100, Glyma.16G197000, Glyma.17G011100, Glyma.17G035800, Glyma.17G052400, Glyma.17G066000, Glyma.17G075600, Glyma.17G078100, Glyma.17G098100, Glyma.17G107300, Glyma.17G115400, Glyma.17G118900, Glyma.17G144600, Glyma.17G146700, Glyma.17G147000, Glyma.17G155400, Glyma.17G156700, Glyma.17G169100, Glyma.17G186700, Glyma.17G220300, Glyma.17G225500, Glyma.17G257800, Glyma.18G011300, Glyma.18G023500,
Glyma.18G028900, Glyma.18G042400, Glyma.18G043500, Glyma.18G096600, Glyma.18G124000, Glyma.18G127700, Glyma.18G134100, Glyma.18G134600, Glyma.18G156100, Glyma.18G164700, Glyma.18G188900, Glyma.18G191400, Glyma.18G192900, Glyma.18G198500, Glyma.18G201600, Glyma.18G206500, Glyma.18G209700, Glyma.18G253500, Glyma.18G266100, Glyma.18G286800, Glyma.19G004000, Glyma.19G012300, Glyma.19G018600, Glyma.19G031200, Glyma.19G042200,
Glyma.19G052500, Glyma.19G075200, Glyma.19G110900, Glyma.19G116500, Glyma.19G153700, Glyma.19G157800, Glyma.19G160000, Glyma.19G166500, Glyma.19G174900, Glyma.19G216500, Glyma.19G226600, Glyma.19G233000, Glyma.19G251300, Glyma.19G251600, Glyma.20G006800, Glyma.20G013500, Glyma.20G027500, Glyma.20G038700, Glyma.20G069700, Glyma.20G069900, Glyma.20G087200, Glyma.20G103200, Glyma.20G117300, Glyma.20G132200, Glyma.20G134200,
Glyma.20G186200, Glyma.20G219400, Glyma.20G230300, Glyma.20G232600, Glyma.U013200, Glyma.U021000, Glyma.U022300
